Glycolate biosynthesis in Moraxella pluranimalium

Class: Organic acid metabolism. Proteins placed by automatic annotation (unreviewed entries).

Sub-pathway: glycolate from 2-phosphoglycolate
Step 1 of 1: phosphoglycolate phosphatase (EC 3.1.3.18). Genes: B0680_01325 (A0A1T0CT47)
  2-phosphoglycolate + H2O = glycolate + phosphate [RHEA:14369]
